XMP biosynthesis via de novo pathway in Hylemonella gracilis ATCC 19624

Class: Purine metabolism. Proteins placed by automatic annotation (unreviewed entries).

Sub-pathway: XMP from IMP
Step 1 of 1: IMP dehydrogenase (EC 1.1.1.205). Genes: guaB (HGR_03307, F3KQE6)
  IMP + NAD(+) + H2O = XMP + NADH + H(+) [RHEA:11708]
